phaeogem Hapterophycus canaliculatus MALE, a genome-scale metabolic model of Hapterophycus canaliculatus: subsystems with one or two reactions (part 3 of 23)

2-deoxy-D-glucose 6-phosphate degradation
1. 2-deoxyglucose-6-phosphatase (3.1.3.68-RXN)
   H2O + 2-deoxy-D-glucose 6-phosphate → 2-deoxy-D-glucose + phosphate  (cytosol)
   Genes: (H_canaliculatus_M_contigs30048_1_1) or (H_canaliculatus_M_contigs1755_3_1) or (H_canaliculatus_M_contigs49444_1_1 and H_canaliculatus_M_contigs43783_1_1) or (H_canaliculatus_M_contigs2797_2_1)

mannosylglycerate biosynthesis I
1. alpha-D-mannosyl-3-phosphoglycerate phosphohydrolase (3.1.3.70-RXN)
   H2O + 2-O-(α-D-mannosyl)-3-phospho-D-glycerate → 2-O-(α-D-mannosyl)-D-glycerate + phosphate  (cytosol)
   Genes: H_canaliculatus_M_contigs60200_1_1

D-myo-inositol-5-phosphate metabolism
1. 1-phosphatidyl-1D-myo-inositol-4,5-bisphosphate inositoltrisphosphohydrolase (3.1.4.11-RXN)
   a 1-phosphatidyl-1D-myo-inositol 4,5-bisphosphate + H2O → a 1,2-diacyl-sn-glycerol + D-myo-inositol (1,4,5)-trisphosphate + H+  (cytosol)
   Genes: (H_canaliculatus_M_contigs16614_1_1) or (H_canaliculatus_M_contigs30092_1_1) or (H_canaliculatus_M_contigs925_1_1 and H_canaliculatus_M_contigs7472_1_1) or (H_canaliculatus_M_contigs925_1_1) or (H_canaliculatus_M_contigs684_1_1) or (H_canaliculatus_M_contigs7472_1_1) or (H_canaliculatus_M_contigs30092_1_1 and H_canaliculatus_M_contigs27590_1_1 and H_canaliculatus_M_contigs55306_1_1) or (H_canaliculatus_M_contigs75584_1_1)
2. RXN-10958
   1-phosphatidyl-1D-myo-inositol 3,5-bisphosphate + H2O → a 1-phosphatidyl-1D-myo-inositol 5-phosphate + phosphate  (cytosol)
   Genes: (H_canaliculatus_M_contigs18451_1_1) or (H_canaliculatus_M_contigs2472_1_2) or (H_canaliculatus_M_contigs4490_1_1 and H_canaliculatus_M_contigs2870_1_1) or (H_canaliculatus_M_contigs279_1_1) or (H_canaliculatus_M_contigs27244_1_1) or (H_canaliculatus_M_contigs36722_1_1) or (H_canaliculatus_M_contigs4490_1_1) or (H_canaliculatus_M_contigs6880_1_1) or (H_canaliculatus_M_contigs23354_1_1) or (H_canaliculatus_M_contigs14413_1_1) or (H_canaliculatus_M_contigs26322_1_1) or (H_canaliculatus_M_contigs13638_1_1) or (H_canaliculatus_M_contigs1462_1_1) or (H_canaliculatus_M_contigs36722_1_1 and H_canaliculatus_M_contigs14413_1_1 and H_canaliculatus_M_contigs59228_2_1) or (H_canaliculatus_M_contigs3493_1_1) or (H_canaliculatus_M_contigs34881_1_1) or (H_canaliculatus_M_contigs6880_1_1 and H_canaliculatus_M_contigs3737_3_1) or (H_canaliculatus_M_contigs2870_1_1) or (H_canaliculatus_M_contigs59228_2_1) or (H_canaliculatus_M_contigs14413_2_1) or (H_canaliculatus_M_contigs6755_1_1) or (H_canaliculatus_M_contigs3737_3_1) or (H_canaliculatus_M_contigs2467_1_1) or (H_canaliculatus_M_contigs51575_1_1) or (H_canaliculatus_M_contigs56167_1_1)

protein N-glycosylation processing phase (yeast)
1. Glc3Man9NAc2 oligosaccharide glucosidase (3.2.1.106-RXN)
   Glc3Man9(GlcNAc)2-[protein] + H2O → Glc2Man9(GlcNAc)2-[protein] + β-D-glucopyranose  (cytosol)
   Genes: (H_canaliculatus_M_contigs46864_1_1) or (H_canaliculatus_M_contigs1842_5_1) or (H_canaliculatus_M_contigs16281_1_2) or (H_canaliculatus_M_contigs6716_1_1) or (H_canaliculatus_M_contigs16281_1_2 and H_canaliculatus_M_contigs21802_1_1 and H_canaliculatus_M_contigs49575_1_1) or (H_canaliculatus_M_contigs3581_1_1) or (H_canaliculatus_M_contigs21802_1_1) or (H_canaliculatus_M_contigs21802_1_1 and H_canaliculatus_M_contigs49575_1_1) or (H_canaliculatus_M_contigs66849_1_1) or (H_canaliculatus_M_contigs1842_4_1) or (H_canaliculatus_M_contigs49575_1_1) or (H_canaliculatus_M_contigs55302_1_1 and H_canaliculatus_M_contigs66849_1_1 and H_canaliculatus_M_contigs46864_1_1 and H_canaliculatus_M_contigs6716_1_1)

protein N-glycosylation processing phase (plants and animals)
1. Glc3Man9NAc2 oligosaccharide glucosidase (3.2.1.106-RXN)
   Glc3Man9(GlcNAc)2-[protein] + H2O → Glc2Man9(GlcNAc)2-[protein] + β-D-glucopyranose  (cytosol)
   Genes: (H_canaliculatus_M_contigs46864_1_1) or (H_canaliculatus_M_contigs1842_5_1) or (H_canaliculatus_M_contigs16281_1_2) or (H_canaliculatus_M_contigs6716_1_1) or (H_canaliculatus_M_contigs16281_1_2 and H_canaliculatus_M_contigs21802_1_1 and H_canaliculatus_M_contigs49575_1_1) or (H_canaliculatus_M_contigs3581_1_1) or (H_canaliculatus_M_contigs21802_1_1) or (H_canaliculatus_M_contigs21802_1_1 and H_canaliculatus_M_contigs49575_1_1) or (H_canaliculatus_M_contigs66849_1_1) or (H_canaliculatus_M_contigs1842_4_1) or (H_canaliculatus_M_contigs49575_1_1) or (H_canaliculatus_M_contigs55302_1_1 and H_canaliculatus_M_contigs66849_1_1 and H_canaliculatus_M_contigs46864_1_1 and H_canaliculatus_M_contigs6716_1_1)
2. endo-alpha-D-mannosidase (3.2.1.130-RXN)
   GlcMan9(GlcNAc)2-[protein] + H2O → Man8(GlcNAc)2-[protein] (isomer 8A1,2,3B1,2) + D-glucosyl-α(1→3)- α-D-mannose  (cytosol)
   Genes: (H_canaliculatus_M_contigs3386_1_1) or (H_canaliculatus_M_contigs3608_1_1)

chitin degradation III (Serratia)
1. (1->4)-2-acetamido-2-deoxy-beta-D-glucan glycanohydrolase (3.2.1.14-RXN)
   chitin + H2O → 2 a chitodextrin  (cytosol)
   Genes: (H_canaliculatus_M_contigs3634_1_1) or (H_canaliculatus_M_contigs2351_1_1) or (H_canaliculatus_M_contigs9107_2_1) or (H_canaliculatus_M_contigs51154_1_1) or (H_canaliculatus_M_contigs44240_1_1)
2. N,N'-diacetylchitobiose β-N-acetylglucosaminidase (RXN-12625)
   N,N'-diacetylchitobiose + H2O → 2 N-Acetyl-D-glucosamine  (cytosol)
   Genes: H_canaliculatus_M_contigs8344_1_1

(1,4)-beta-D-xylan degradation
1. 1,4-beta-xylan xylanohydrolase (3.2.1.8-RXN)
   a (1→4)-β-D-xylan + H2O → a (1->4)-β-D-xylan oligosaccharide  (cytosol)
   Genes: (H_canaliculatus_M_contigs6789_1_1 and H_canaliculatus_M_contigs17224_3_1) or (H_canaliculatus_M_contigs17224_3_1) or (H_canaliculatus_M_contigs6789_1_1) or (H_canaliculatus_M_contigs4051_1_1) or (H_canaliculatus_M_contigs68437_1_1) or (H_canaliculatus_M_contigs65984_1_1)
2. 1,4-beta-D-xylan xylohydrolase (3.2.1.37-RXN)
   a (1->4)-β-D-xylan oligosaccharide + H2O → β-D-xylopyranose  (cytosol)
   Genes: (H_canaliculatus_M_contigs309_3_1 and H_canaliculatus_M_contigs22904_1_1) or (H_canaliculatus_M_contigs75966_1_1) or (H_canaliculatus_M_contigs66052_1_1) or (H_canaliculatus_M_contigs59378_1_1) or (H_canaliculatus_M_contigs5571_1_1 and H_canaliculatus_M_contigs434_1_1) or (H_canaliculatus_M_contigs48118_1_1) or (H_canaliculatus_M_contigs309_3_1) or (H_canaliculatus_M_contigs24697_1_1 and H_canaliculatus_M_contigs5962_1_1 and H_canaliculatus_M_contigs17506_1_1 and H_canaliculatus_M_contigs14015_1_2 and H_canaliculatus_M_contigs4390_1_1) or (H_canaliculatus_M_contigs51396_1_1) or (H_canaliculatus_M_contigs7674_1_1) or (H_canaliculatus_M_contigs20187_1_1) or (H_canaliculatus_M_contigs35797_1_1) or (H_canaliculatus_M_contigs26862_1_1 and H_canaliculatus_M_contigs13793_1_1 and H_canaliculatus_M_contigs12888_2_1 and H_canaliculatus_M_contigs6417_2_1 and H_canaliculatus_M_contigs46846_1_1 and H_canaliculatus_M_contigs28880_1_1) or (H_canaliculatus_M_contigs12829_1_1) or (H_canaliculatus_M_contigs24194_1_1) or (H_canaliculatus_M_contigs12841_1_1) or (H_canaliculatus_M_contigs7698_2_1) or (H_canaliculatus_M_contigs47815_1_1) or (H_canaliculatus_M_contigs48493_1_1 and H_canaliculatus_M_contigs8166_1_1) or (H_canaliculatus_M_contigs309_1_1) or (H_canaliculatus_M_contigs35559_1_1) or (H_canaliculatus_M_contigs24697_1_1 and H_canaliculatus_M_contigs14015_1_2) or (H_canaliculatus_M_contigs22904_1_1) or (H_canaliculatus_M_contigs5962_1_1) or (H_canaliculatus_M_contigs16947_1_1 and H_canaliculatus_M_contigs309_4_1) or (H_canaliculatus_M_contigs4390_1_1 and H_canaliculatus_M_contigs17506_1_1) or (H_canaliculatus_M_contigs4121_1_1 and H_canaliculatus_M_contigs12829_1_1) or (H_canaliculatus_M_contigs17964_1_1) or (H_canaliculatus_M_contigs3248_1_1 and H_canaliculatus_M_contigs4544_1_1) or (H_canaliculatus_M_contigs40947_1_1) or (H_canaliculatus_M_contigs8663_1_1) or (H_canaliculatus_M_contigs4156_1_5) or (H_canaliculatus_M_contigs1916_1_1 and H_canaliculatus_M_contigs10017_1_1) or (H_canaliculatus_M_contigs59809_1_1) or (H_canaliculatus_M_contigs15323_1_1) or (H_canaliculatus_M_contigs27040_1_1) or (H_canaliculatus_M_contigs8619_1_1) or (H_canaliculatus_M_contigs8814_1_1) or (H_canaliculatus_M_contigs10017_1_1) or (H_canaliculatus_M_contigs32197_1_1 and H_canaliculatus_M_contigs58909_1_1 and H_canaliculatus_M_contigs4234_1_1) or (H_canaliculatus_M_contigs3847_2_1) or (H_canaliculatus_M_contigs19889_1_1) or (H_canaliculatus_M_contigs26862_1_1 and H_canaliculatus_M_contigs46846_1_1 and H_canaliculatus_M_contigs13793_1_1 and H_canaliculatus_M_contigs6417_2_1) or (H_canaliculatus_M_contigs22480_1_1) or (H_canaliculatus_M_contigs59378_1_1 and H_canaliculatus_M_contigs75966_1_1 and H_canaliculatus_M_contigs8663_1_1) or (H_canaliculatus_M_contigs41362_1_1) or (H_canaliculatus_M_contigs22497_1_1) or (H_canaliculatus_M_contigs24064_1_1) or (H_canaliculatus_M_contigs35802_1_1) or (H_canaliculatus_M_contigs17958_1_1) or (H_canaliculatus_M_contigs26032_1_1) or (H_canaliculatus_M_contigs36172_1_1) or (H_canaliculatus_M_contigs12019_1_1) or (H_canaliculatus_M_contigs18062_1_1) or (H_canaliculatus_M_contigs12814_1_3) or (H_canaliculatus_M_contigs72228_1_1) or (H_canaliculatus_M_contigs63716_1_1) or (H_canaliculatus_M_contigs42537_1_1) or (H_canaliculatus_M_contigs38237_1_1) or (H_canaliculatus_M_contigs18804_1_1) or (H_canaliculatus_M_contigs52655_1_1) or (H_canaliculatus_M_contigs6417_1_1)

cellulose degradation II (fungi)
1. 1,4-(1,3,1,4)-beta-D-glucan 4-glucanohydrolase (RXN-2043)
   cellulose + H2O → 2 a cellodextrin  (cytosol)
   Genes: (H_canaliculatus_M_contigs26443_1_1) or (H_canaliculatus_M_contigs14215_1_1) or (H_canaliculatus_M_contigs2958_1_1) or (H_canaliculatus_M_contigs12717_1_1) or (H_canaliculatus_M_contigs3355_1_1) or (H_canaliculatus_M_contigs9613_1_1) or (H_canaliculatus_M_contigs2604_1_1) or (H_canaliculatus_M_contigs61798_1_1) or (H_canaliculatus_M_contigs44240_1_1) or (H_canaliculatus_M_contigs9107_2_1) or (H_canaliculatus_M_contigs9500_4_1) or (H_canaliculatus_M_contigs1000_1_1) or (H_canaliculatus_M_contigs53023_1_1)
2. 1,4-beta-D-glucan cellobiohydrolase (3.2.1.91-RXN)
   a cellodextrin + H2O → β-D-cellobiose  (cytosol)
   Genes: (H_canaliculatus_M_contigs6789_1_1 and H_canaliculatus_M_contigs17224_3_1) or (H_canaliculatus_M_contigs22645_1_1) or (H_canaliculatus_M_contigs9107_2_1) or (H_canaliculatus_M_contigs72167_1_1) or (H_canaliculatus_M_contigs72167_1_1 and H_canaliculatus_M_contigs22645_1_1)

urate conversion to allantoin III
1. 5-Hydroxyisourate amidohydrolase (3.5.2.17-RXN)
   (S)-5-hydroxyisourate + H2O → (S)-2-oxo-4-hydroxy-4-carboxy-5-ureidoimidazoline + H+  (cytosol)
   Genes: (H_canaliculatus_M_contigs58983_1_1 and H_canaliculatus_M_contigs14872_1_1) or (H_canaliculatus_M_contigs14994_1_1) or (H_canaliculatus_M_contigs58983_1_1)
2. rxn04456 (RXN-6201)
   H+ + (S)-2-oxo-4-hydroxy-4-carboxy-5-ureidoimidazoline → (S)-(+)-allantoin + CO2  (cytosol)
   Genes: (H_canaliculatus_M_contigs58983_1_1 and H_canaliculatus_M_contigs14872_1_1) or (H_canaliculatus_M_contigs14994_1_1)

urate conversion to allantoin II
1. 5-Hydroxyisourate amidohydrolase (3.5.2.17-RXN)
   (S)-5-hydroxyisourate + H2O → (S)-2-oxo-4-hydroxy-4-carboxy-5-ureidoimidazoline + H+  (cytosol)
   Genes: (H_canaliculatus_M_contigs58983_1_1 and H_canaliculatus_M_contigs14872_1_1) or (H_canaliculatus_M_contigs14994_1_1) or (H_canaliculatus_M_contigs58983_1_1)
2. rxn04456 (RXN-6201)
   H+ + (S)-2-oxo-4-hydroxy-4-carboxy-5-ureidoimidazoline → (S)-(+)-allantoin + CO2  (cytosol)
   Genes: (H_canaliculatus_M_contigs58983_1_1 and H_canaliculatus_M_contigs14872_1_1) or (H_canaliculatus_M_contigs14994_1_1)

2-amino-3-carboxymuconate semialdehyde degradation to glutaryl-CoA
1. 2-aminomuconate aminohydrolase (3.5.99.5-RXN)
   H2O + (2Z,4E)-2-aminomuconate → (3E)-2-oxohex-3-enedioate + ammonium  (cytosol)
   Genes: (H_canaliculatus_M_contigs13855_1_1) or (H_canaliculatus_M_contigs39707_1_1) or (H_canaliculatus_M_contigs23591_1_1) or (H_canaliculatus_M_contigs39707_1_1 and H_canaliculatus_M_contigs23591_1_1 and H_canaliculatus_M_contigs13855_1_1)
2. 2-Amino-3-carboxymuconate semialdehyde carboxy-lyase (AMINO-CARBOXYMUCONATE-SEMIALDEHYDE-RXN)
   2-amino-3-carboxymuconate-6-semialdehyde + H+ → (2Z,4E)-2-amino-6-oxohexa-2,4-dienoate + CO2  (cytosol)
   Genes: (H_canaliculatus_M_contigs35281_1_1) or (H_canaliculatus_M_contigs76107_1_1) or (H_canaliculatus_M_contigs5965_1_1)

2-amino-3-carboxymuconate semialdehyde degradation to 2-hydroxypentadienoate
1. 2-aminomuconate aminohydrolase (3.5.99.5-RXN)
   H2O + (2Z,4E)-2-aminomuconate → (3E)-2-oxohex-3-enedioate + ammonium  (cytosol)
   Genes: (H_canaliculatus_M_contigs13855_1_1) or (H_canaliculatus_M_contigs39707_1_1) or (H_canaliculatus_M_contigs23591_1_1) or (H_canaliculatus_M_contigs39707_1_1 and H_canaliculatus_M_contigs23591_1_1 and H_canaliculatus_M_contigs13855_1_1)
2. 2-Amino-3-carboxymuconate semialdehyde carboxy-lyase (AMINO-CARBOXYMUCONATE-SEMIALDEHYDE-RXN)
   2-amino-3-carboxymuconate-6-semialdehyde + H+ → (2Z,4E)-2-amino-6-oxohexa-2,4-dienoate + CO2  (cytosol)
   Genes: (H_canaliculatus_M_contigs35281_1_1) or (H_canaliculatus_M_contigs76107_1_1) or (H_canaliculatus_M_contigs5965_1_1)

2-aminophenol degradation
1. 2-aminomuconate aminohydrolase (3.5.99.5-RXN)
   H2O + (2Z,4E)-2-aminomuconate → (3E)-2-oxohex-3-enedioate + ammonium  (cytosol)
   Genes: (H_canaliculatus_M_contigs13855_1_1) or (H_canaliculatus_M_contigs39707_1_1) or (H_canaliculatus_M_contigs23591_1_1) or (H_canaliculatus_M_contigs39707_1_1 and H_canaliculatus_M_contigs23591_1_1 and H_canaliculatus_M_contigs13855_1_1)

roxarsone degradation I
1. arsenite efflux via ATP hydrolysis (3.6.3.16-RXN)
   arsenous acid [cytosol] + H2O [cytosol] + ATP [cytosol] → phosphate [cytosol] + H+ [cytosol] + ADP [cytosol] + arsenous acid [extracellular]
   Genes: (H_canaliculatus_M_contigs39037_1_1) or (H_canaliculatus_M_contigs36902_1_1) or (H_canaliculatus_M_contigs73785_1_1) or (H_canaliculatus_M_contigs13916_1_1 and H_canaliculatus_M_contigs39037_1_1) or (H_canaliculatus_M_contigs3910_1_1) or (H_canaliculatus_M_contigs36902_1_1 and H_canaliculatus_M_contigs4745_1_1) or (H_canaliculatus_M_contigs30689_1_1 and H_canaliculatus_M_contigs34424_1_1) or (H_canaliculatus_M_contigs30689_1_1) or (H_canaliculatus_M_contigs48213_1_1) or (H_canaliculatus_M_contigs27716_1_1) or (H_canaliculatus_M_contigs3910_2_1) or (H_canaliculatus_M_contigs70378_1_1)

arsenate detoxification III (mycothiol)
1. arsenite efflux via ATP hydrolysis (3.6.3.16-RXN)
   arsenous acid [cytosol] + H2O [cytosol] + ATP [cytosol] → phosphate [cytosol] + H+ [cytosol] + ADP [cytosol] + arsenous acid [extracellular]
   Genes: (H_canaliculatus_M_contigs39037_1_1) or (H_canaliculatus_M_contigs36902_1_1) or (H_canaliculatus_M_contigs73785_1_1) or (H_canaliculatus_M_contigs13916_1_1 and H_canaliculatus_M_contigs39037_1_1) or (H_canaliculatus_M_contigs3910_1_1) or (H_canaliculatus_M_contigs36902_1_1 and H_canaliculatus_M_contigs4745_1_1) or (H_canaliculatus_M_contigs30689_1_1 and H_canaliculatus_M_contigs34424_1_1) or (H_canaliculatus_M_contigs30689_1_1) or (H_canaliculatus_M_contigs48213_1_1) or (H_canaliculatus_M_contigs27716_1_1) or (H_canaliculatus_M_contigs3910_2_1) or (H_canaliculatus_M_contigs70378_1_1)

arsenate detoxification II
1. arsenite efflux via ATP hydrolysis (3.6.3.16-RXN)
   arsenous acid [cytosol] + H2O [cytosol] + ATP [cytosol] → phosphate [cytosol] + H+ [cytosol] + ADP [cytosol] + arsenous acid [extracellular]
   Genes: (H_canaliculatus_M_contigs39037_1_1) or (H_canaliculatus_M_contigs36902_1_1) or (H_canaliculatus_M_contigs73785_1_1) or (H_canaliculatus_M_contigs13916_1_1 and H_canaliculatus_M_contigs39037_1_1) or (H_canaliculatus_M_contigs3910_1_1) or (H_canaliculatus_M_contigs36902_1_1 and H_canaliculatus_M_contigs4745_1_1) or (H_canaliculatus_M_contigs30689_1_1 and H_canaliculatus_M_contigs34424_1_1) or (H_canaliculatus_M_contigs30689_1_1) or (H_canaliculatus_M_contigs48213_1_1) or (H_canaliculatus_M_contigs27716_1_1) or (H_canaliculatus_M_contigs3910_2_1) or (H_canaliculatus_M_contigs70378_1_1)

coumarins biosynthesis (engineered)
1. 4-Coumarate:CoA ligase (AMP-forming) (4-COUMARATE--COA-LIGASE-RXN)
   4-coumarate + CoA + ATP → (E)-4-coumaroyl-CoA + AMP + diphosphate  (cytosol)
   Genes: H_canaliculatus_M_contigs5158_1_1
2. 3,4-Dihydroxy-trans-cinnamate:CoA ligase (AMP-forming) (RXN-1126)
   trans-caffeate + CoA + ATP → (E)-caffeoyl-CoA + AMP + diphosphate  (cytosol)
   Genes: H_canaliculatus_M_contigs5158_1_1

rosmarinic acid biosynthesis I
1. 4-Coumarate:CoA ligase (AMP-forming) (4-COUMARATE--COA-LIGASE-RXN)
   4-coumarate + CoA + ATP → (E)-4-coumaroyl-CoA + AMP + diphosphate  (cytosol)
   Genes: H_canaliculatus_M_contigs5158_1_1
2. L-Tyrosine:2-oxoglutarate aminotransferase (TYROSINE-AMINOTRANSFERASE-RXN)
   L-tyrosine + 2-oxoglutarate ⇌ 3-(4-hydroxyphenyl)pyruvate + L-glutamate  (cytosol)
   Genes: (H_canaliculatus_M_contigs267_2_1) or (H_canaliculatus_M_contigs10475_1_3) or (H_canaliculatus_M_contigs58251_1_1 and H_canaliculatus_M_contigs23258_1_3) or (H_canaliculatus_M_contigs15000_1_1) or (H_canaliculatus_M_contigs75370_1_1) or (H_canaliculatus_M_contigs5783_1_1 and H_canaliculatus_M_contigs23156_1_1) or (H_canaliculatus_M_contigs15000_1_1 and H_canaliculatus_M_contigs32490_1_1) or (H_canaliculatus_M_contigs32490_1_1) or (H_canaliculatus_M_contigs11653_1_1) or (H_canaliculatus_M_contigs29089_1_2 and H_canaliculatus_M_contigs51285_1_1 and H_canaliculatus_M_contigs58251_1_1 and H_canaliculatus_M_contigs11653_1_1 and H_canaliculatus_M_contigs23258_1_3) or (H_canaliculatus_M_contigs40585_1_1) or (H_canaliculatus_M_contigs34303_1_1 and H_canaliculatus_M_contigs5821_3_1 and H_canaliculatus_M_contigs69448_1_1 and H_canaliculatus_M_contigs12632_1_1) or (H_canaliculatus_M_contigs57067_1_1)

6-gingerol analog biosynthesis (engineered)
1. 4-Coumarate:CoA ligase (AMP-forming) (4-COUMARATE--COA-LIGASE-RXN)
   4-coumarate + CoA + ATP → (E)-4-coumaroyl-CoA + AMP + diphosphate  (cytosol)
   Genes: H_canaliculatus_M_contigs5158_1_1

xanthohumol biosynthesis
1. 4-Coumarate:CoA ligase (AMP-forming) (4-COUMARATE--COA-LIGASE-RXN)
   4-coumarate + CoA + ATP → (E)-4-coumaroyl-CoA + AMP + diphosphate  (cytosol)
   Genes: H_canaliculatus_M_contigs5158_1_1
2. rxn01178 (NARINGENIN-CHALCONE-SYNTHASE-RXN)
   3 H+ + 3 malonyl-CoA + (E)-4-coumaroyl-CoA → naringenin chalcone + 3 CO2 + 4 CoA  (cytosol)
   Genes: (H_canaliculatus_M_contigs67153_1_1) or (H_canaliculatus_M_contigs59654_1_1 and H_canaliculatus_M_contigs3482_2_3 and H_canaliculatus_M_contigs77720_1_1) or (H_canaliculatus_M_contigs3482_2_3 and H_canaliculatus_M_contigs67153_1_1 and H_canaliculatus_M_contigs77720_1_1 and H_canaliculatus_M_contigs56651_1_1 and H_canaliculatus_M_contigs59654_1_1) or (H_canaliculatus_M_contigs56651_1_1 and H_canaliculatus_M_contigs77720_1_1 and H_canaliculatus_M_contigs3482_2_3 and H_canaliculatus_M_contigs59654_1_1) or (H_canaliculatus_M_contigs3482_2_3) or (H_canaliculatus_M_contigs56651_1_1)

4-coumarate degradation (anaerobic)
1. 4-Coumarate:CoA ligase (AMP-forming) (4-COUMARATE--COA-LIGASE-RXN)
   4-coumarate + CoA + ATP → (E)-4-coumaroyl-CoA + AMP + diphosphate  (cytosol)
   Genes: H_canaliculatus_M_contigs5158_1_1

curcuminoid biosynthesis
1. 4-Coumarate:CoA ligase (AMP-forming) (4-COUMARATE--COA-LIGASE-RXN)
   4-coumarate + CoA + ATP → (E)-4-coumaroyl-CoA + AMP + diphosphate  (cytosol)
   Genes: H_canaliculatus_M_contigs5158_1_1

4-coumarate degradation (aerobic)
1. 4-Coumarate:CoA ligase (AMP-forming) (4-COUMARATE--COA-LIGASE-RXN)
   4-coumarate + CoA + ATP → (E)-4-coumaroyl-CoA + AMP + diphosphate  (cytosol)
   Genes: H_canaliculatus_M_contigs5158_1_1

phenylpropanoid biosynthesis
1. 4-Coumarate:CoA ligase (AMP-forming) (4-COUMARATE--COA-LIGASE-RXN)
   4-coumarate + CoA + ATP → (E)-4-coumaroyl-CoA + AMP + diphosphate  (cytosol)
   Genes: H_canaliculatus_M_contigs5158_1_1

phaselate biosynthesis
1. 4-Coumarate:CoA ligase (AMP-forming) (4-COUMARATE--COA-LIGASE-RXN)
   4-coumarate + CoA + ATP → (E)-4-coumaroyl-CoA + AMP + diphosphate  (cytosol)
   Genes: H_canaliculatus_M_contigs5158_1_1

avenanthramide biosynthesis
1. 4-Coumarate:CoA ligase (AMP-forming) (4-COUMARATE--COA-LIGASE-RXN)
   4-coumarate + CoA + ATP → (E)-4-coumaroyl-CoA + AMP + diphosphate  (cytosol)
   Genes: H_canaliculatus_M_contigs5158_1_1

umbelliferone biosynthesis
1. 4-Coumarate:CoA ligase (AMP-forming) (4-COUMARATE--COA-LIGASE-RXN)
   4-coumarate + CoA + ATP → (E)-4-coumaroyl-CoA + AMP + diphosphate  (cytosol)
   Genes: H_canaliculatus_M_contigs5158_1_1

4-hydroxybenzoate biosynthesis III (plants)
1. 4-Coumarate:CoA ligase (AMP-forming) (4-COUMARATE--COA-LIGASE-RXN)
   4-coumarate + CoA + ATP → (E)-4-coumaroyl-CoA + AMP + diphosphate  (cytosol)
   Genes: H_canaliculatus_M_contigs5158_1_1

baumannoferrin biosynthesis
1. L-2,4-diaminobutanoate carboxy-lyase (4.1.1.86-RXN)
   H+ + L-2,4-diaminobutanoate → propane-1,3-diamine + CO2  (cytosol)
   Genes: H_canaliculatus_M_contigs18104_1_1

rhizobactin 1021 biosynthesis
1. L-2,4-diaminobutanoate carboxy-lyase (4.1.1.86-RXN)
   H+ + L-2,4-diaminobutanoate → propane-1,3-diamine + CO2  (cytosol)
   Genes: H_canaliculatus_M_contigs18104_1_1

alginate degradation
1. alginase (4.2.2.3-RXN)
   alginate → 4-deoxy-α-L-erythro-hex-4-enopyranuronate-β-D-mannuronate  (cytosol)
   Genes: (H_canaliculatus_M_contigs52931_3_1) or (H_canaliculatus_M_contigs6353_1_1)

erythro-tetrahydrobiopterin biosynthesis I
1. GTP 7,8-8,9-dihydrolase (GTP-CYCLOHYDRO-I-RXN)
   GTP + H2O → H+ + formate + 7,8-dihydroneopterin 3'-triphosphate  (cytosol)
   Genes: (H_canaliculatus_M_contigs69489_1_1) or (H_canaliculatus_M_contigs65701_1_1) or (H_canaliculatus_M_contigs65701_1_1 and H_canaliculatus_M_contigs69489_1_1)
2. 2-Amino-4-hydroxy-6-(erythro-1,2,3-trihydroxypropyl) (4.2.3.12-RXN)
   7,8-dihydroneopterin 3'-triphosphate → (6R)-6-pyruvoyl-5,6,7,8-tetrahydropterin + triphosphate + H+  (cytosol)
   Genes: (H_canaliculatus_M_contigs68805_1_1 and H_canaliculatus_M_contigs32488_1_1) or (H_canaliculatus_M_contigs32488_1_1) or (H_canaliculatus_M_contigs68805_1_1)

threo-tetrahydrobiopterin biosynthesis
1. GTP 7,8-8,9-dihydrolase (GTP-CYCLOHYDRO-I-RXN)
   GTP + H2O → H+ + formate + 7,8-dihydroneopterin 3'-triphosphate  (cytosol)
   Genes: (H_canaliculatus_M_contigs69489_1_1) or (H_canaliculatus_M_contigs65701_1_1) or (H_canaliculatus_M_contigs65701_1_1 and H_canaliculatus_M_contigs69489_1_1)
2. 2-Amino-4-hydroxy-6-(erythro-1,2,3-trihydroxypropyl) (4.2.3.12-RXN)
   7,8-dihydroneopterin 3'-triphosphate → (6R)-6-pyruvoyl-5,6,7,8-tetrahydropterin + triphosphate + H+  (cytosol)
   Genes: (H_canaliculatus_M_contigs68805_1_1 and H_canaliculatus_M_contigs32488_1_1) or (H_canaliculatus_M_contigs32488_1_1) or (H_canaliculatus_M_contigs68805_1_1)

ent-kaurene biosynthesis I
1. ent-Copalyl-diphosphate diphosphate-lyase (4.2.3.19-RXN)
   (-)-ent-copalyl diphosphate → diphosphate + ent-kaurene  (cytosol)
   Genes: (H_canaliculatus_M_contigs29315_1_1) or (H_canaliculatus_M_contigs23635_1_1)

L-methionine salvage cycle II (plants)
1. S-Adenosyl-L-methionine methylthioadenosine-lyase (4.4.1.14-RXN)
   S-adenosyl-L-methionine → H+ + S-methyl-5'-thioadenosine + 1-aminocyclopropane-1-carboxylate  (cytosol)
   Genes: (H_canaliculatus_M_contigs36975_2_1 and H_canaliculatus_M_contigs26375_1_1 and H_canaliculatus_M_contigs36975_1_1) or (H_canaliculatus_M_contigs36975_2_1 and H_canaliculatus_M_contigs26375_1_1)

ethylene biosynthesis I (plants)
1. ATP:L-methione S-adenosyltransferase (S-ADENMETSYN-RXN)
   H2O + ATP + L-methionine → S-adenosyl-L-methionine + phosphate + diphosphate  (cytosol)
   Genes: (H_canaliculatus_M_contigs29600_1_1) or (H_canaliculatus_M_contigs33841_1_1) or (H_canaliculatus_M_contigs2732_1_1)
2. S-Adenosyl-L-methionine methylthioadenosine-lyase (4.4.1.14-RXN)
   S-adenosyl-L-methionine → H+ + S-methyl-5'-thioadenosine + 1-aminocyclopropane-1-carboxylate  (cytosol)
   Genes: (H_canaliculatus_M_contigs36975_2_1 and H_canaliculatus_M_contigs26375_1_1 and H_canaliculatus_M_contigs36975_1_1) or (H_canaliculatus_M_contigs36975_2_1 and H_canaliculatus_M_contigs26375_1_1)

2-amino-3-hydroxycyclopent-2-enone biosynthesis
1. Succinyl-CoA:glycine C-succinyl-transferase(decarboxylating) (5-AMINOLEVULINIC-ACID-SYNTHASE-RXN)
   H+ + glycine + succinyl-CoA → CO2 + CoA + 5-aminolevulinate  (cytosol)
   Genes: (H_canaliculatus_M_contigs75858_1_1 and H_canaliculatus_M_contigs64847_1_1) or (H_canaliculatus_M_contigs51205_1_1)

S-methyl-5'-thioadenosine degradation II
1. 5'-Methylthioadenosine:orthophosphate (5-METHYLTHIOADENOSINE-PHOSPHORYLASE-RXN)
   S-methyl-5'-thioadenosine + phosphate → adenine + S-methyl-5-thio-α-D-ribose 1-phosphate  (cytosol)
   Genes: (H_canaliculatus_M_contigs2639_2_1) or (H_canaliculatus_M_contigs1094_1_1)

S-methyl-5'-thioadenosine degradation I
1. Methylthioadenosine methylthioribohydrolase (METHYLTHIOADENOSINE-NUCLEOSIDASE-RXN)
   S-methyl-5'-thioadenosine + H2O → 5-(methylsulfanyl)-D-ribose + adenine  (cytosol)
   Genes: (H_canaliculatus_M_contigs22593_1_1 and H_canaliculatus_M_contigs11828_1_1) or (H_canaliculatus_M_contigs11547_1_1 and H_canaliculatus_M_contigs4508_1_1 and H_canaliculatus_M_contigs32402_1_1 and H_canaliculatus_M_contigs4139_1_2) or (H_canaliculatus_M_contigs11828_1_1) or (H_canaliculatus_M_contigs22593_1_1)
2. ATP:S5-methyl-5-thio-D-ribose 1-phosphotransferase (5-METHYLTHIORIBOSE-KINASE-RXN)
   ATP + 5-(methylsulfanyl)-D-ribose → H+ + ADP + S-methyl-5-thio-α-D-ribose 1-phosphate  (cytosol)
   Genes: (H_canaliculatus_M_contigs18240_2_1) or (H_canaliculatus_M_contigs15489_1_3) or (H_canaliculatus_M_contigs61309_1_1) or (H_canaliculatus_M_contigs18240_1_1) or (H_canaliculatus_M_contigs29966_1_1 and H_canaliculatus_M_contigs61309_1_1) or (H_canaliculatus_M_contigs18240_1_1 and H_canaliculatus_M_contigs18240_2_1 and H_canaliculatus_M_contigs29966_1_1 and H_canaliculatus_M_contigs61309_1_1) or (H_canaliculatus_M_contigs29966_1_1 and H_canaliculatus_M_contigs61309_1_1 and H_canaliculatus_M_contigs15489_1_3 and H_canaliculatus_M_contigs18240_2_1 and H_canaliculatus_M_contigs18240_1_1) or (H_canaliculatus_M_contigs29966_1_1)

vancomycin resistance II
1. L-2-Amino-3-hydroxypropionic acid racemase (5.1.1.18-RXN)
   L-serine ⇌ D-serine  (cytosol)
   Genes: (H_canaliculatus_M_contigs35199_1_1 and H_canaliculatus_M_contigs1732_1_1) or (H_canaliculatus_M_contigs8134_1_1) or (H_canaliculatus_M_contigs91_1_1) or (H_canaliculatus_M_contigs26631_1_1)

PWY-8140
1. L-2-Amino-3-hydroxypropionic acid racemase (5.1.1.18-RXN)
   L-serine ⇌ D-serine  (cytosol)
   Genes: (H_canaliculatus_M_contigs35199_1_1 and H_canaliculatus_M_contigs1732_1_1) or (H_canaliculatus_M_contigs8134_1_1) or (H_canaliculatus_M_contigs91_1_1) or (H_canaliculatus_M_contigs26631_1_1)

S-methyl-5-thio-alpha-D-ribose 1-phosphate degradation II
1. 5-Methylthio-5-deoxy-D-ribose-1-phosphate ketol-isomerase (5.3.1.23-RXN)
   S-methyl-5-thio-α-D-ribose 1-phosphate ⇌ S-methyl-5-thio-D-ribulose 1-phosphate  (cytosol)
   Genes: (H_canaliculatus_M_contigs32452_1_1) or (H_canaliculatus_M_contigs15489_1_3) or (H_canaliculatus_M_contigs18240_1_1 and H_canaliculatus_M_contigs18240_2_1 and H_canaliculatus_M_contigs29966_1_1 and H_canaliculatus_M_contigs61309_1_1) or (H_canaliculatus_M_contigs32452_1_1 and H_canaliculatus_M_contigs34723_1_1) or (H_canaliculatus_M_contigs61309_1_1) or (H_canaliculatus_M_contigs18240_1_1) or (H_canaliculatus_M_contigs34723_1_1) or (H_canaliculatus_M_contigs29966_1_1 and H_canaliculatus_M_contigs61309_1_1 and H_canaliculatus_M_contigs15489_1_3 and H_canaliculatus_M_contigs18240_2_1 and H_canaliculatus_M_contigs18240_1_1) or (H_canaliculatus_M_contigs18240_2_1) or (H_canaliculatus_M_contigs32452_1_1 and H_canaliculatus_M_contigs34723_1_1 and H_canaliculatus_M_contigs47131_1_1)

S-methyl-5-thio-alpha-D-ribose 1-phosphate degradation III
1. 5-Methylthio-5-deoxy-D-ribose-1-phosphate ketol-isomerase (5.3.1.23-RXN)
   S-methyl-5-thio-α-D-ribose 1-phosphate ⇌ S-methyl-5-thio-D-ribulose 1-phosphate  (cytosol)
   Genes: (H_canaliculatus_M_contigs32452_1_1) or (H_canaliculatus_M_contigs15489_1_3) or (H_canaliculatus_M_contigs18240_1_1 and H_canaliculatus_M_contigs18240_2_1 and H_canaliculatus_M_contigs29966_1_1 and H_canaliculatus_M_contigs61309_1_1) or (H_canaliculatus_M_contigs32452_1_1 and H_canaliculatus_M_contigs34723_1_1) or (H_canaliculatus_M_contigs61309_1_1) or (H_canaliculatus_M_contigs18240_1_1) or (H_canaliculatus_M_contigs34723_1_1) or (H_canaliculatus_M_contigs29966_1_1 and H_canaliculatus_M_contigs61309_1_1 and H_canaliculatus_M_contigs15489_1_3 and H_canaliculatus_M_contigs18240_2_1 and H_canaliculatus_M_contigs18240_1_1) or (H_canaliculatus_M_contigs18240_2_1) or (H_canaliculatus_M_contigs32452_1_1 and H_canaliculatus_M_contigs34723_1_1 and H_canaliculatus_M_contigs47131_1_1)

diploterol and cycloartenol biosynthesis
1. squalene mutase (cyclizing) (5.4.99.17-RXN)
   squalene → hop-22(29)-ene  (cytosol)
   Genes: (H_canaliculatus_M_contigs7358_1_1) or (H_canaliculatus_M_contigs57188_1_1) or (H_canaliculatus_M_contigs51241_1_1) or (H_canaliculatus_M_contigs51241_1_1 and H_canaliculatus_M_contigs7358_1_1 and H_canaliculatus_M_contigs57188_1_1 and H_canaliculatus_M_contigs6483_1_3) or (H_canaliculatus_M_contigs73012_1_1)
2. squalene mutase (cyclizing) (RXN-4961)
   H2O + squalene → hopan-22-ol  (cytosol)
   Genes: (H_canaliculatus_M_contigs7358_1_1) or (H_canaliculatus_M_contigs51241_1_1) or (H_canaliculatus_M_contigs51241_1_1 and H_canaliculatus_M_contigs7358_1_1 and H_canaliculatus_M_contigs57188_1_1 and H_canaliculatus_M_contigs6483_1_3) or (H_canaliculatus_M_contigs57188_1_1) or (H_canaliculatus_M_contigs73012_1_1)

hopanoid biosynthesis (bacteria)
1. squalene mutase (cyclizing) (5.4.99.17-RXN)
   squalene → hop-22(29)-ene  (cytosol)
   Genes: (H_canaliculatus_M_contigs7358_1_1) or (H_canaliculatus_M_contigs57188_1_1) or (H_canaliculatus_M_contigs51241_1_1) or (H_canaliculatus_M_contigs51241_1_1 and H_canaliculatus_M_contigs7358_1_1 and H_canaliculatus_M_contigs57188_1_1 and H_canaliculatus_M_contigs6483_1_3) or (H_canaliculatus_M_contigs73012_1_1)
2. squalene mutase (cyclizing) (RXN-4961)
   H2O + squalene → hopan-22-ol  (cytosol)
   Genes: (H_canaliculatus_M_contigs7358_1_1) or (H_canaliculatus_M_contigs51241_1_1) or (H_canaliculatus_M_contigs51241_1_1 and H_canaliculatus_M_contigs7358_1_1 and H_canaliculatus_M_contigs57188_1_1 and H_canaliculatus_M_contigs6483_1_3) or (H_canaliculatus_M_contigs57188_1_1) or (H_canaliculatus_M_contigs73012_1_1)

ferulate degradation
1. Ferulate:CoA ligase (AMP-forming) (6.2.1.34-RXN)
   ferulate + ATP + CoA → feruloyl-CoA + AMP + diphosphate  (cytosol)
   Genes: H_canaliculatus_M_contigs58033_1_1

suberin monomers biosynthesis
1. Ferulate:CoA ligase (AMP-forming) (6.2.1.34-RXN)
   ferulate + ATP + CoA → feruloyl-CoA + AMP + diphosphate  (cytosol)
   Genes: H_canaliculatus_M_contigs58033_1_1
2. 3,4-Dihydroxy-trans-cinnamate:CoA ligase (AMP-forming) (RXN-1126)
   trans-caffeate + CoA + ATP → (E)-caffeoyl-CoA + AMP + diphosphate  (cytosol)
   Genes: H_canaliculatus_M_contigs5158_1_1

superpathway of glycolysis and the Entner-Doudoroff pathway
1. D-Glucose-6-phosphate:NADP+ 1-oxoreductase (GLU6PDEHYDROG-RXN)
   D-glucopyranose 6-phosphate + NADP+ → H+ + 6-phospho D-glucono-1,5-lactone + NADPH  (cytosol)
   Genes: (H_canaliculatus_M_contigs2299_1_1 and H_canaliculatus_M_contigs3982_1_1) or (H_canaliculatus_M_contigs12427_1_1) or (H_canaliculatus_M_contigs2299_1_1) or (H_canaliculatus_M_contigs5449_1_1) or (H_canaliculatus_M_contigs17229_1_1) or (H_canaliculatus_M_contigs21116_1_1 and H_canaliculatus_M_contigs5449_1_1) or (H_canaliculatus_M_contigs3982_1_1) or (H_canaliculatus_M_contigs5220_1_1) or (H_canaliculatus_M_contigs12427_1_1 and H_canaliculatus_M_contigs5220_1_1 and H_canaliculatus_M_contigs17229_1_1) or (H_canaliculatus_M_contigs12427_1_1 and H_canaliculatus_M_contigs5220_1_1) or (H_canaliculatus_M_contigs21116_1_1)
2. 6-Phospho-D-glucono-1,5-lactone lactonohydrolase (6PGLUCONOLACT-RXN)
   6-phospho D-glucono-1,5-lactone + H2O → H+ + D-gluconate 6-phosphate  (cytosol)
   Genes: (H_canaliculatus_M_contigs658_1_1 and H_canaliculatus_M_contigs34832_1_1) or (H_canaliculatus_M_contigs39757_1_1) or (H_canaliculatus_M_contigs34832_1_1) or (H_canaliculatus_M_contigs72747_1_1)

8-amino-7-oxononanoate biosynthesis III
1. 6-Carboxyhexanoyl-CoA:L-alanine C-carboxyhexanoyltransferase (7KAPSYN-RXN)
   H+ + pimeloyl-CoA + L-alanine → CO2 + CoA + (8S)-8-amino-7-oxononanoate  (cytosol)
   Genes: (H_canaliculatus_M_contigs1423_4_1) or (H_canaliculatus_M_contigs51205_1_1) or (H_canaliculatus_M_contigs58721_1_1) or (H_canaliculatus_M_contigs1254_1_1) or (H_canaliculatus_M_contigs75858_1_1 and H_canaliculatus_M_contigs64847_1_1) or (H_canaliculatus_M_contigs19656_1_1 and H_canaliculatus_M_contigs58721_1_1) or (H_canaliculatus_M_contigs51205_1_1 and H_canaliculatus_M_contigs19656_1_1 and H_canaliculatus_M_contigs58721_1_1)

2-aminoethylphosphonate degradation I
1. acetaldehyde:NAD+ oxidoreductase (CoA-acetylating) (ACETALD-DEHYDROG-RXN)
   acetaldehyde + CoA + NAD+ ⇌ NADH + acetyl-CoA + H+  (cytosol)
   Genes: (H_canaliculatus_M_contigs28663_1_1) or (H_canaliculatus_M_contigs75056_1_1)

2-deoxy-D-ribose degradation I
1. acetaldehyde:NAD+ oxidoreductase (CoA-acetylating) (ACETALD-DEHYDROG-RXN)
   acetaldehyde + CoA + NAD+ ⇌ NADH + acetyl-CoA + H+  (cytosol)
   Genes: (H_canaliculatus_M_contigs28663_1_1) or (H_canaliculatus_M_contigs75056_1_1)

pyruvate fermentation to ethanol I
1. Ethanol:NAD+ oxidoreductase (ALCOHOL-DEHYDROG-RXN)
   ethanol + NAD+ ⇌ acetaldehyde + NADH + H+  (cytosol)
   Genes: (H_canaliculatus_M_contigs8631_1_1) or (H_canaliculatus_M_contigs6978_2_1) or (H_canaliculatus_M_contigs65872_1_1) or (H_canaliculatus_M_contigs66230_1_1) or (H_canaliculatus_M_contigs6870_1_1 and H_canaliculatus_M_contigs65872_1_1 and H_canaliculatus_M_contigs27233_1_1) or (H_canaliculatus_M_contigs6978_2_1 and H_canaliculatus_M_contigs20162_1_1 and H_canaliculatus_M_contigs1992_1_1) or (H_canaliculatus_M_contigs28663_1_1) or (H_canaliculatus_M_contigs40404_1_1) or (H_canaliculatus_M_contigs16118_1_1 and H_canaliculatus_M_contigs5152_1_1 and H_canaliculatus_M_contigs8631_1_1) or (H_canaliculatus_M_contigs75203_1_1) or (H_canaliculatus_M_contigs443_1_1) or (H_canaliculatus_M_contigs16118_1_1) or (H_canaliculatus_M_contigs18084_1_1) or (H_canaliculatus_M_contigs20162_1_1) or (H_canaliculatus_M_contigs1992_1_1) or (H_canaliculatus_M_contigs6870_1_1 and H_canaliculatus_M_contigs27233_1_1) or (H_canaliculatus_M_contigs5152_1_1 and H_canaliculatus_M_contigs8631_1_1) or (H_canaliculatus_M_contigs6870_1_1) or (H_canaliculatus_M_contigs27233_1_1) or (H_canaliculatus_M_contigs22592_1_2) or (H_canaliculatus_M_contigs31364_1_1)
2. acetaldehyde:NAD+ oxidoreductase (CoA-acetylating) (ACETALD-DEHYDROG-RXN)
   acetaldehyde + CoA + NAD+ ⇌ NADH + acetyl-CoA + H+  (cytosol)
   Genes: (H_canaliculatus_M_contigs28663_1_1) or (H_canaliculatus_M_contigs75056_1_1)

pyruvate fermentation to ethanol III
1. Ethanol:NAD+ oxidoreductase (ALCOHOL-DEHYDROG-RXN)
   ethanol + NAD+ ⇌ acetaldehyde + NADH + H+  (cytosol)
   Genes: (H_canaliculatus_M_contigs8631_1_1) or (H_canaliculatus_M_contigs6978_2_1) or (H_canaliculatus_M_contigs65872_1_1) or (H_canaliculatus_M_contigs66230_1_1) or (H_canaliculatus_M_contigs6870_1_1 and H_canaliculatus_M_contigs65872_1_1 and H_canaliculatus_M_contigs27233_1_1) or (H_canaliculatus_M_contigs6978_2_1 and H_canaliculatus_M_contigs20162_1_1 and H_canaliculatus_M_contigs1992_1_1) or (H_canaliculatus_M_contigs28663_1_1) or (H_canaliculatus_M_contigs40404_1_1) or (H_canaliculatus_M_contigs16118_1_1 and H_canaliculatus_M_contigs5152_1_1 and H_canaliculatus_M_contigs8631_1_1) or (H_canaliculatus_M_contigs75203_1_1) or (H_canaliculatus_M_contigs443_1_1) or (H_canaliculatus_M_contigs16118_1_1) or (H_canaliculatus_M_contigs18084_1_1) or (H_canaliculatus_M_contigs20162_1_1) or (H_canaliculatus_M_contigs1992_1_1) or (H_canaliculatus_M_contigs6870_1_1 and H_canaliculatus_M_contigs27233_1_1) or (H_canaliculatus_M_contigs5152_1_1 and H_canaliculatus_M_contigs8631_1_1) or (H_canaliculatus_M_contigs6870_1_1) or (H_canaliculatus_M_contigs27233_1_1) or (H_canaliculatus_M_contigs22592_1_2) or (H_canaliculatus_M_contigs31364_1_1)
2. acetaldehyde:NAD+ oxidoreductase (CoA-acetylating) (ACETALD-DEHYDROG-RXN)
   acetaldehyde + CoA + NAD+ ⇌ NADH + acetyl-CoA + H+  (cytosol)
   Genes: (H_canaliculatus_M_contigs28663_1_1) or (H_canaliculatus_M_contigs75056_1_1)